Listeria monocytogenes serotype 4b str. 81-0861
===============================================

Carbohydrate-active enzymes of this genome, by CAZy family (locus or protein name [GenBank protein]).
Taxonomy ID: 1196161
Lineage: cellular organisms; Bacteria; Bacillati; Bacillota; Bacilli; Caryophanales; Listeriaceae; Listeria; Listeria monocytogenes; Listeria monocytogenes serotype 4b
Glycoside Hydrolases (GH) in 49 proteins; GlycosylTransferases (GT) in 18 proteins; Carbohydrate Esterases (CE) in 3 proteins; Auxiliary Activitys (AA) in 1 proteins; Carbohydrate-Binding Modules (CBM) in 10 proteins

GH1 (10): A407_2895 (BglA) [AHF30607.1]; A407_0656 [AHF28438.1]; A407_0396 (BglH) [AHF28179.1]; A407_0336 [AHF28120.1]; A407_0022 [AHF27812.1]; A407_0351 [AHF28135.1]; A407_2885 [AHF30597.1]; A407_0993 [AHF28769.1]; A407_0445 [AHF28227.1]; A407_0381 (LacG) [AHF28165.1]
GH3 (2): A407_2906 [AHF30618.1]; A407_1822 [AHF29570.1]
GH4 (2): A407_0604 [AHF28386.1]; A407_0618 [AHF28400.1]
GH13 (7): A407_2964 (YcjM) [AHF30676.1]; A407_0330 (GtfA) [AHF28114.1]; A407_0329 [AHF28113.1]; A407_0252 [AHF28039.1]; A407_2855 [AHF30567.1]; A407_0931 (TreC) [AHF28711.1]; A407_1318 (Trec-2) [AHF29091.1]
GH18 (1): A407_1982 [AHF29727.1]
GH18+CBM5 (1): A407_0181 (ChiB) [AHF27970.1]
GH23 (2): A407_2354 [AHF30093.1]; A407_0805 [AHF28585.1]
GH31 (2): A407_0251 [AHF28038.1]; A407_0250 [AHF28037.1]
GH31+CBM35 (1): A407_2545 [AHF30265.1]
GH31+CBM35+CBM35+CBM61 (1): A407_2543 [AHF30263.1]
GH38 (5): A407_2108 [AHF29853.1]; A407_2854 [AHF30566.1]; A407_0478 [AHF28260.1]; A407_2109 [AHF29854.1]; A407_0502 [AHF28284.1]
GH65 (2): A407_2229 [AHF29973.1]; A407_2957 [AHF30669.1]
GH73 (5): A407_1273 [AHF29047.1]; A407_2699 [AHF30411.1]; A407_1147 [AHF28922.1]; A407_1274 [AHF29048.1]; A407_2315 [AHF30054.1]
GH73+CBM50+CBM50+CBM50+CBM50 (1): A407_2804 (MurA) [AHF30516.1]
GH94 (1): A407_1821 [AHF29569.1]
GH125 (1): A407_2107 [AHF29852.1]
GH126 (1): A407_2013 [AHF29758.1]
GH130 (1): A407_0933 [AHF28713.1]
GH140 (1): A407_1111 [AHF28886.1]
GH170 (1): A407_1810 [AHF29558.1]
GT2 (6): A407_0611 [AHF28393.1]; A407_2874 (GltB) [AHF30586.1]; A407_1156 [AHF28931.1]; A407_1149 [AHF28924.1]; A407_1151 [AHF28926.1]; A407_0776 [AHF28556.1]
GT4 (2): A407_2654 [AHF30373.1]; A407_2653 [AHF30372.1]
GT26 (1): A407_2621 [AHF30340.1]
GT28 (1): A407_2137 (MurG) [AHF29882.1]
GT51 (2): A407_2373 [AHF30112.1]; A407_1992 (PbpA) [AHF29737.1]
GT108 (1): A407_0932 [AHF28712.1]
GT119 (5): A407_1142 [AHF28917.1]; A407_2801 [AHF30513.1]; A407_2525 (RodA) [AHF30245.1]; A407_2526 [AHF30246.1]; A407_2800 [AHF30512.1]
CE4 (1): A407_0491 [AHF28273.1]
CE9 (2): A407_2215 (NagA) [AHF29959.1]; A407_1030 (NagA) [AHF28805.1]
AA10+CBM5+CBM5 (1): A407_2567 [AHF30286.1]
CBM34+GH13 (1): A407_2234 [AHF29978.1]
CBM50 (1): A407_0951 [AHF28731.1]
CBM50+CBM50 (2): A407_0664 (IaP) [AHF28446.1]; A407_2622 [AHF30341.1]